# porphyrin metabolic pathway

Organism: Ictidomys tridecemlineatus
Source: Rat Genome Database Pathway Ontology annotations
Evidence codes: ISO sequence orthology

Those metabolic reactions involved in the synthesis, utilization and/or degradation of porphyrins. Porphyrins represent a group of heterocyclic macrocycle organic compounds. Many are naturally occurring and one best example is the red blood cell heme pigment.

Genes annotated directly: ISO from SMPDB (14):
Alad, Alas1, Blvra, Cox10, Cox15, Cpox, Fech, Ftmt, Gusb, Hmbs, Hmox1, Ppox, Urod, Uros

Further genes annotated to more specific terms (3):
Alas2, Slc25a38, Tspo

Identifier: PW:0002285
Parent terms: is a porphyrin and chlorophyll metabolic pathway
Child terms with annotated genes: heme metabolic pathway (12)
